(R,R)-butane-2,3-diol biosynthesis in Vibrio gazogenes DSM 21264 = NBRC 103151

Class: Polyol metabolism. Proteins placed by automatic annotation (unreviewed entries).

Sub-pathway: (R,R)-butane-2,3-diol from pyruvate
Step 2 of 3: acetolactate decarboxylase (EC 4.1.1.5). Genes: SAMN02745781_03778 (A0A1M5GEJ0)
  (2S)-2-acetolactate + H(+) = (R)-acetoin + CO2 [RHEA:21580]
